Organism: Zea mays
Source: MapMan bin assignment (MapMan store resource 537)

Factor (1):
LOC100193563

Factor (2):
- LOC100280230 (transducin family protein / WD-40 repeat family protein)
- Zm00001d032106

Factor (1):
- LOC100501489 (uncharacterized LOC100501489)

Factor (2):
- LOC100193557 (Transducin family protein / WD-40 repeat family protein)
- LOC103642006 (transducin beta-like protein 3)

Factor (1):
LOC100191510

Factor (1):
LOC103648282

MapMan bin: Protein biosynthesis > ribosome biogenesis > small ribosomal subunit (SSU) > SSU processome > pre-40S ribosomal subunit nuclear assembly > UtpB module
Identifier: 17.1.3.2.1.3
Parent bin: Protein biosynthesis > ribosome biogenesis > small ribosomal subunit (SSU) > SSU processome > pre-40S ribosomal subunit nuclear assembly
Child terms with annotated genes: Protein biosynthesis > ribosome biogenesis > small ribosomal subunit (SSU) > SSU processome > pre-40S ribosomal subunit nuclear assembly > UtpB module > assembly factor (UTP18) (1); Protein biosynthesis > ribosome biogenesis > small ribosomal subunit (SSU) > SSU processome > pre-40S ribosomal subunit nuclear assembly > UtpB module > assembly factor (UTP21) (2); Protein biosynthesis > ribosome biogenesis > small ribosomal subunit (SSU) > SSU processome > pre-40S ribosomal subunit nuclear assembly > UtpB module > assembly factor (UTP12) (1); Protein biosynthesis > ribosome biogenesis > small ribosomal subunit (SSU) > SSU processome > pre-40S ribosomal subunit nuclear assembly > UtpB module > assembly factor (TOZ) (2); Protein biosynthesis > ribosome biogenesis > small ribosomal subunit (SSU) > SSU processome > pre-40S ribosomal subunit nuclear assembly > UtpB module > assembly factor (PWP2/UTP1) (1); Protein biosynthesis > ribosome biogenesis > small ribosomal subunit (SSU) > SSU processome > pre-40S ribosomal subunit nuclear assembly > UtpB module > assembly factor (UTP6) (1)
